Gut microbiome atlas model msp_0335: Glyoxylate and dicarboxylate metabolism
Organism: unclassified Alistipes (metagenomic species pangenome msp_0335)
8 reactions.
The model file names no subsystems; reactions are grouped by the subsystem or pathway that their identifiers have in BiGG, VMH, KEGG or MetaCyc, so a group may be only a fragment of its pathway.

reaction | equation | compartment | EC | gene rule | PMID
rxn00006: hydrogen-peroxide:hydrogen-peroxide oxidoreductase | 2 H2O2 → 2 H2O + O2 | cytosol | 1.11.1.6 | - | -
rxn00328: 4-Hydroxy-2-oxoglutarate glyoxylate-lyase | 4-Hydroxy-2-oxoglutarate → Pyruvate + Glyoxalate | cytosol | 4.1.3.16, 4.1.1.3, 4.1.2.14 | - | -
rxn00512: Glycolate:NAD+ oxidoreductase | NADH + Glyoxalate + H+ → NAD + Glycolate | cytosol | 1.1.1.26, 1.1.1.29 | - | -
rxn00333: (S)-2-Hydroxy-acid:oxygen 2-oxidoreductase | O2 + Glycolate → H2O2 + Glyoxalate | cytosol | 1.1.3.15 | - | -
rxn00908: glycine synthase | NAD + Glycine + Tetrahydrofolate ⇌ NADH + CO2 + NH3 + 5-10-Methylenetetrahydrofolate | cytosol | 2.1.2.10 | - | -
rxn00980: 2-Phosphoglycolate phosphohydrolase | H2O + 2-Phosphoglycolate → Phosphate + H+ + Glycolate | cytosol | 3.1.3.18 | - | -
rxn01305: Glycol:NAD+ oxidoreductase | NAD + 1,2-Ethanediol ⇌ NADH + H+ + Glycolaldehyde | cytosol | 1.1.1.77 | - | -
rxn00979: glycolaldehyde:NAD+ oxidoreductase | H2O + NAD + Glycolaldehyde → NADH + 2 H+ + Glycolate | cytosol | 1.2.1.21 | - | -